Organism: Aerococcus sanguinicola. Proteins placed by automatic annotation (unreviewed entries).

Sub-pathway: malonyl-CoA from acetyl-CoA
Step 1 of 1: biotin carboxylase (EC 6.3.4.14). Genes: AWM72_08885 (A0A0X8FCK9)
  N(6)-biotinyl-L-lysyl-[protein] + hydrogencarbonate + ATP = N(6)-carboxybiotinyl-L-lysyl-[protein] + ADP + phosphate + H(+) [RHEA:13501]
Step 1 of 1: acetyl-CoA carboxytransferase (EC 2.1.3.15). Genes: AWM72_08875 (A0A0X8FCL3), accD (AWM72_08880, A0A0X8FCY9)
  N(6)-carboxybiotinyl-L-lysyl-[protein] + acetyl-CoA = N(6)-biotinyl-L-lysyl-[protein] + malonyl-CoA [RHEA:54728]

Pathway: malonyl-CoA biosynthesis (lipid metabolism) in Aerococcus sanguinicola.
